One subsystem of KBase model GCF_000191585.1, a genome-scale metabolic model of Methanobacterium lacus: 38 reactions and 15 genes.
The model file names no subsystems; reactions are grouped by the subsystem or pathway that their identifiers have in BiGG, VMH, KEGG or MetaCyc, so a group may be only a fragment of its pathway.

1. Lead (Pb+2) ABC transporter
   H2O [cytosol] + ATP [cytosol] + Pb [cytosol] → ADP [cytosol] + Phosphate [cytosol] + H+ [cytosol] + Pb [extracellular space]
   Genes: METBO_RS00045 and METBO_RS07620 and METBO_RS05495 and METBO_RS06205

2. oligopeptide-transporting ATPase, EC 3.6.3.23, 3.A.1.5.-
   H2O [cytosol] + ATP [cytosol] + L-alanylglycine [extracellular space] → ADP [cytosol] + Phosphate [cytosol] + H+ [cytosol] + L-alanylglycine [cytosol]
   Genes: METBO_RS07850 or METBO_RS05775

3. Dipeptide transport via ABC system (ala-thr), EC 3.A.1.5.-
   H2O [cytosol] + ATP [cytosol] + ala-L-Thr-L [extracellular space] → ADP [cytosol] + Phosphate [cytosol] + H+ [cytosol] + ala-L-Thr-L [cytosol]
   Genes: METBO_RS07850 or METBO_RS05775

4. phosphate ABC transporter permease protein
   PPi [cytosol] + H+ [cytosol] → PPi [extracellular space] + H+ [extracellular space]
   Genes: METBO_RS03605

5. Dipeptide transport via ABC system (ala-glu), EC 3.A.1.5.-
   H2O [cytosol] + ATP [cytosol] + ala-L-glu-L [extracellular space] → ADP [cytosol] + Phosphate [cytosol] + H+ [cytosol] + ala-L-glu-L [cytosol]
   Genes: METBO_RS07850 or METBO_RS05775

6. oligopeptide-transporting ATPase, EC 3.6.3.23, 3.A.1.5.-
   H2O [cytosol] + ATP [cytosol] + Cys-Gly [extracellular space] → ADP [cytosol] + Phosphate [cytosol] + H+ [cytosol] + Cys-Gly [cytosol]
   Genes: METBO_RS07850 or METBO_RS05775

7. Ammonia transport via diffusion
   NH3 [extracellular space] ⇌ NH3 [cytosol]
   Genes: METBO_RS02920 and METBO_RS02910

8. oligopeptide-transporting ATPase, EC 3.6.3.23, 3.A.1.5.-
   H2O [cytosol] + ATP [cytosol] + Gly-Met [extracellular space] → ADP [cytosol] + Phosphate [cytosol] + H+ [cytosol] + Gly-Met [cytosol]
   Genes: METBO_RS07850 or METBO_RS05775

9. oligopeptide-transporting ATPase, EC 3.6.3.23, 3.A.1.5.-
   H2O [cytosol] + ATP [cytosol] + ala-L-asp-L [extracellular space] → ADP [cytosol] + Phosphate [cytosol] + H+ [cytosol] + ala-L-asp-L [cytosol]
   Genes: METBO_RS07850 or METBO_RS05775

10. Gly-Phe ABC transporters, EC 3.A.1.5.-
   H2O [cytosol] + ATP [cytosol] + Gly-Phe [extracellular space] → ADP [cytosol] + Phosphate [cytosol] + H+ [cytosol] + Gly-Phe [cytosol]
   Genes: METBO_RS07850 or METBO_RS05775

11. Gly-Cys ABC transporters, EC 3.A.1.5.-
   H2O [cytosol] + ATP [cytosol] + Gly-Cys [extracellular space] → ADP [cytosol] + Phosphate [cytosol] + H+ [cytosol] + Gly-Cys [cytosol]
   Genes: METBO_RS07850 or METBO_RS05775

12. oligopeptide-transporting ATPase, EC 3.6.3.23, 3.A.1.5.-
   H2O [cytosol] + ATP [cytosol] + Gly-Gln [extracellular space] → ADP [cytosol] + Phosphate [cytosol] + H+ [cytosol] + Gly-Gln [cytosol]
   Genes: METBO_RS07850 or METBO_RS05775

13. ATP phosphohydrolase (vitamin B12-importing), EC 3.6.3.33
   H2O [cytosol] + ATP [cytosol] + Vitamin B12r [extracellular space] → ADP [cytosol] + Phosphate [cytosol] + H+ [cytosol] + Vitamin B12r [cytosol]
   Genes: METBO_RS12330

14. Mg2+-importing ATPase, EC 3.6.3.2, 7.2.2.m
   H2O [cytosol] + ATP [cytosol] + Mg [extracellular space] → ADP [cytosol] + Phosphate [cytosol] + H+ [cytosol] + Mg [cytosol]

15. Inorganic phosphate transporter, EC 2.A.20.-.-
   Phosphate [cytosol] + H+ [cytosol] → Phosphate [extracellular space] + H+ [extracellular space]
   Genes: METBO_RS03605

16. Gly-Try ABC transporters, EC 3.A.1.5.-
   H2O [cytosol] + ATP [cytosol] + Gly-Tyr [extracellular space] → ADP [cytosol] + Phosphate [cytosol] + H+ [cytosol] + Gly-Tyr [cytosol]
   Genes: METBO_RS07850 or METBO_RS05775

17. Proton sodium antiport
   H+ [cytosol] + Na+ [extracellular space] ⇌ H+ [extracellular space] + Na+ [cytosol]
   Genes: METBO_RS07930 or METBO_RS07930

18. oligopeptide-transporting ATPase, EC 3.6.3.23, 3.A.1.5.-
   H2O [cytosol] + ATP [cytosol] + Ala-Leu [extracellular space] → ADP [cytosol] + Phosphate [cytosol] + H+ [cytosol] + Ala-Leu [cytosol]
   Genes: METBO_RS07850 or METBO_RS05775

19. nitrate-transporting ATPase, EC 3.6.3.26, 7.3.2.e
   H2O [cytosol] + ATP [cytosol] + Nitrate [extracellular space] → ADP [cytosol] + Phosphate [cytosol] + H+ [cytosol] + Nitrate [cytosol]
   Genes: METBO_RS08250

20. oligopeptide-transporting ATPase, EC 3.6.3.23
   H2O [cytosol] + ATP [cytosol] + gly-asp-L [extracellular space] → ADP [cytosol] + Phosphate [cytosol] + H+ [cytosol] + gly-asp-L [cytosol]
   Genes: METBO_RS07850 or METBO_RS05775

21. Hypoxanthine ion-coupled transport
   H+ [extracellular space] + HYXN [extracellular space] ⇌ H+ [cytosol] + HYXN [cytosol]
   Genes: METBO_RS06905

22. Dipeptide transport via ABC system (gly-pro-L), EC 3.A.1.5.-
   H2O [cytosol] + ATP [cytosol] + gly-pro-L [extracellular space] → ADP [cytosol] + Phosphate [cytosol] + H+ [cytosol] + gly-pro-L [cytosol]
   Genes: METBO_RS07850 or METBO_RS05775

23. Gly-Leu ABC transporters, EC 3.A.1.5.-
   H2O [cytosol] + ATP [cytosol] + Gly-Leu [extracellular space] → ADP [cytosol] + Phosphate [cytosol] + H+ [cytosol] + Gly-Leu [cytosol]
   Genes: METBO_RS07850 or METBO_RS05775

24. Biotin ABC transporter
   H2O [cytosol] + ATP [cytosol] + BIOT [extracellular space] → ADP [cytosol] + Phosphate [cytosol] + H+ [cytosol] + BIOT [cytosol]
   Genes: METBO_RS11500

25. ABC-type manganese permease complex, EC 3.6.3.35, 3.A.1.15.-, 7.2.2.c
   H2O [cytosol] + ATP [cytosol] + Mn2+ [extracellular space] → ADP [cytosol] + Phosphate [cytosol] + Mn2+ [cytosol] + H+ [cytosol]
   Genes: METBO_RS08455

26. O2 transport via diffusion
   O2 [extracellular space] ⇌ O2 [cytosol]

27. Vitamin ABC transport
   H2O [cytosol] + ATP [cytosol] + Vitamin B12 [extracellular space] → ADP [cytosol] + Phosphate [cytosol] + H+ [cytosol] + Vitamin B12 [cytosol]
   Genes: METBO_RS12330

28. Dipeptide transport via ABC system (gly-glu)
   H2O [cytosol] + ATP [cytosol] + gly-glu-L [extracellular space] → ADP [cytosol] + Phosphate [cytosol] + H+ [cytosol] + gly-glu-L [cytosol]
   Genes: METBO_RS07850 or METBO_RS05775

29. oligopeptide-transporting ATPase, EC 3.6.3.23, 3.A.1.5.-
   H2O [cytosol] + ATP [cytosol] + Ala-Gln [extracellular space] → ADP [cytosol] + Phosphate [cytosol] + H+ [cytosol] + Ala-Gln [cytosol]
   Genes: METBO_RS07850 or METBO_RS05775

30. Dipeptide transport via ABC system (met-ala), EC 3.A.1.5.-
   H2O [cytosol] + ATP [cytosol] + met-L-ala-L [extracellular space] → ADP [cytosol] + Phosphate [cytosol] + H+ [cytosol] + met-L-ala-L [cytosol]
   Genes: METBO_RS07850 or METBO_RS05775

31. Dipeptide transport via ABC system (gly-asn), EC 3.A.1.5.-
   H2O [cytosol] + ATP [cytosol] + gly-asn-L [extracellular space] → ADP [cytosol] + Phosphate [cytosol] + H+ [cytosol] + gly-asn-L [cytosol]
   Genes: METBO_RS07850 or METBO_RS05775

32. oligopeptide-transporting ATPase, EC 3.6.3.23, 3.A.1.5.-
   H2O [cytosol] + ATP [cytosol] + Ala-His [extracellular space] → ADP [cytosol] + Phosphate [cytosol] + H+ [cytosol] + Ala-His [cytosol]
   Genes: METBO_RS07850 or METBO_RS05775

33. CO2 transporter via diffusion
   CO2 [extracellular space] ⇌ CO2 [cytosol]

34. chlorideion transport out via diffusion
   Cl- [extracellular space] → Cl- [cytosol]

35. sulfate transport in via proton symport, EC 2.A.53.-.-
   Sulfate [extracellular space] + H+ [extracellular space] → Sulfate [cytosol] + H+ [cytosol]

36. cobalt transport in/out via permease (no H+)
   Co2+ [extracellular space] → Co2+ [cytosol]

37. Copper transport via ABC system
   H2O [cytosol] + ATP [cytosol] + Cu2+ [extracellular space] → ADP [cytosol] + Phosphate [cytosol] + Cu2+ [cytosol] + H+ [cytosol]
   Genes: METBO_RS00045 and METBO_RS05495 and METBO_RS06205 and METBO_RS07620

38. Copper-transporting ATPase, EC 3.6.3.-, 3.6.3.4, 3.A.3.-.-
   H2O [cytosol] + ATP [cytosol] + Cu2+ [cytosol] → ADP [cytosol] + Phosphate [cytosol] + Cu2+ [extracellular space] + H+ [cytosol]
   Genes: METBO_RS00045 and METBO_RS05495 and METBO_RS06205 and METBO_RS07620

Genes: METBO_RS00045, METBO_RS07620, METBO_RS05495, METBO_RS06205, METBO_RS07850, METBO_RS05775, METBO_RS03605, METBO_RS02920, METBO_RS02910, METBO_RS12330, METBO_RS07930, METBO_RS08250, METBO_RS06905, METBO_RS11500, METBO_RS08455

Subsystem: Transport